D-glucarate degradation in Nonomuraea montanisoli

Class: Carbohydrate acid metabolism. Proteins placed by automatic annotation (unreviewed entries).

Sub-pathway: 2,5-dioxopentanoate from D-glucarate
Step 2 of 2: 5-dehydro-4-deoxyglucarate dehydratase (EC 4.2.1.41). Genes: HTZ77_13195 (A0A7Y6I8N9), HTZ77_36750 (A0A7Y6IEP9), HTZ77_36815 (A0A7Y6IEQ5)
  5-dehydro-4-deoxy-D-glucarate + H(+) = 2,5-dioxopentanoate + CO2 + H2O [RHEA:24608]
